Nitrogen metabolism in Brettanomyces naardenensis

Class: Energy metabolism. Proteins placed by automatic annotation (unreviewed entries).

Member: glutamate synthase (NADPH) (EC 1.4.1.13); glutamate synthase (NADH) (EC 1.4.1.14). Genes: BRENAR_LOCUS3191 (A0A448YNG8)
  2 L-glutamate + NADP(+) = L-glutamine + 2-oxoglutarate + NADPH + H(+) [RHEA:15501]
  2 L-glutamate + NAD(+) = L-glutamine + 2-oxoglutarate + NADH + H(+) [RHEA:13753]
